Organism: Mus musculus (translated from human by orthology)

Regulation collected from pathway and interaction resources:
Ar (Androgen receptor) regulates transcription of [this gene product] [HTRIdb; PMID 20610535]
Binding partners, no direction known: Pcm1 [HPRD, SPIKE; PMID 14520415, 16189514]

Target: Ttc8
Identifier: Q8VD72
Protein name: Tetratricopeptide repeat protein 8